Pectin degradation in Achromobacter kerstersii

Class: Glycan metabolism. Proteins placed by automatic annotation (unreviewed entries).

Other members. Genes: LMG3441_03849 (A0A6S7A9P1)
